# Phytohormone action > salicylic acid > conjugation and degradation

Organism: Vaccinium macrocarpon
Source: MapMan bin assignment (PLAZA 5.0)

Phytohormone action > salicylic acid > conjugation and degradation > UDP-dependent glycosyl transferase (1):
- vmacro15706

Phytohormone action > salicylic acid > conjugation and degradation > salicylic acid 3-hydroxylase (DLO) (2):
vmacro13835 vmacro22839

Identifier: 11.8.3
Parent bin: Phytohormone action > salicylic acid
Child terms with annotated genes: Phytohormone action > salicylic acid > conjugation and degradation > UDP-dependent glycosyl transferase (1); Phytohormone action > salicylic acid > conjugation and degradation > salicylic acid 3-hydroxylase (DLO) (2)
